Ureteral Calculi
Mus musculus, Rat Genome Database disease ontology annotations

Stones in the URETER that are formed in the KIDNEY. They are rarely more than 5 mm in diameter for larger renal stones cannot enter ureters. They are often lodged at the ureteral narrowing and can cause excruciating renal colic.

Identifier: DOID:9005452
Synonyms: Ureteral Calculus
Parent terms: is a ureterolithiasis; is a Urinary Calculi
Evidence codes: ISO sequence orthology

Genes annotated directly (4):
- Gsr (glutathione reductase): ISO from CTD PMID:24360074
- Cat (catalase): ISO from CTD PMID:24360074
- Sod1 (superoxide dismutase 1, soluble): ISO from CTD PMID:24360074
- Gstp1 (glutathione S-transferase, pi 1): ISO from CTD PMID:24360074
